Nutrient uptake > sulfur assimilation > sulfate assimilation > Fd-dependent sulfite reductase (SIR)
Lotus japonicus, MapMan bin assignment (MapMan store resource 543)

Identifier: 25.2.1.4
Parent bin: Nutrient uptake > sulfur assimilation > sulfate assimilation

Genes assigned to this bin (1):
- lotjagi3g1v0537300
